L-phenylalanine biosynthesis in Cytobacillus solani

Class: Amino-acid biosynthesis. Proteins placed by automatic annotation (unreviewed entries).

Sub-pathway: phenylpyruvate from prephenate
Step 1 of 1: prephenate dehydratase (EC 4.2.1.51). Genes: pheA (AN957_20090, A0A0Q3VJ45)
  prephenate + H(+) = 3-phenylpyruvate + CO2 + H2O [RHEA:21648]
